A KEGG organism pathway
Organism: Brucella suis 1330 (Prokaryotes > Bacteria > Alphaproteobacteria > Brucella)
The steps and any description are KEGG's general ones. This genome's genes are matched to them by orthology.

[Reaction sequence 1]
(1) 5-Phospho-alpha-D-ribose 1-diphosphate + L-Glutamine => 5-Phosphoribosylamine. 5-Phosphoribosylamine + Diphosphate + L-Glutamate <=> L-Glutamine + 5-Phospho-alpha-D-ribose 1-diphosphate + H2O (R01072, EC 2.4.2.14). Catalysed by amidophosphoribosyltransferase: purF (BR0446).
(2) 5-Phosphoribosylamine => 5'-Phosphoribosylglycinamide. ATP + 5-Phosphoribosylamine + Glycine <=> ADP + Orthophosphate + 5'-Phosphoribosylglycinamide (R04144, EC 6.3.4.13). Catalysed by phosphoribosylamine---glycine ligase: purD (BR0414).
(3) 5'-Phosphoribosylglycinamide => 5'-Phosphoribosyl-N-formylglycinamide. 10-Formyltetrahydrofolate + 5'-Phosphoribosylglycinamide <=> Tetrahydrofolate + 5'-Phosphoribosyl-N-formylglycinamide (R04325, EC 2.1.2.2). Catalysed by phosphoribosylglycinamide formyltransferase 1: purN (BR0709).
(4) 5'-Phosphoribosyl-N-formylglycinamide => 2-(Formamido)-N1-(5'-phosphoribosyl)acetamidine. ATP + 5'-Phosphoribosyl-N-formylglycinamide + L-Glutamine + H2O <=> ADP + Orthophosphate + 2-(Formamido)-N1-(5'-phosphoribosyl)acetamidine + L-Glutamate (R04463, EC 6.3.5.3). Catalysed by phosphoribosylformylglycinamidine synthase subunit PurS: BR0841; phosphoribosylformylglycinamidine synthase subunit PurQ / glutaminase: purQ (BR0840); phosphoribosylformylglycinamidine synthase subunit PurL: purL (BR0837).
(5) 2-(Formamido)-N1-(5'-phosphoribosyl)acetamidine => Aminoimidazole ribotide. ATP + 2-(Formamido)-N1-(5'-phosphoribosyl)acetamidine <=> ADP + Orthophosphate + Aminoimidazole ribotide (R04208, EC 6.3.3.1). Catalysed by phosphoribosylformylglycinamidine cyclo-ligase: purM (BR0710).
(6) Aminoimidazole ribotide => 5-Carboxyamino-1-(5-phospho-D-ribosyl)imidazole. ATP + Aminoimidazole ribotide + HCO3- <=> ADP + Orthophosphate + 5-Carboxyamino-1-(5-phospho-D-ribosyl)imidazole (R07404, EC 6.3.4.18). Catalysed by 5-(carboxyamino)imidazole ribonucleotide synthase: purK (BR1745).
(7) 5-Carboxyamino-1-(5-phospho-D-ribosyl)imidazole <=> 1-(5-Phospho-D-ribosyl)-5-amino-4-imidazolecarboxylate (R07405, EC 5.4.99.18). Catalysed by 5-(carboxyamino)imidazole ribonucleotide mutase: purE (BR1744).
(8) 1-(5-Phospho-D-ribosyl)-5-amino-4-imidazolecarboxylate <=> 1-(5'-Phosphoribosyl)-5-amino-4-(N-succinocarboxamide)-imidazole. ATP + 1-(5-Phospho-D-ribosyl)-5-amino-4-imidazolecarboxylate + L-Aspartate <=> ADP + Orthophosphate + 1-(5'-Phosphoribosyl)-5-amino-4-(N-succinocarboxamide)-imidazole (R04591, EC 6.3.2.6). Catalysed by phosphoribosylaminoimidazole-succinocarboxamide synthase: purC (BR0842).
(9) 1-(5'-Phosphoribosyl)-5-amino-4-(N-succinocarboxamide)-imidazole <=> 1-(5'-Phosphoribosyl)-5-amino-4-imidazolecarboxamide. 1-(5'-Phosphoribosyl)-5-amino-4-(N-succinocarboxamide)-imidazole <=> Fumarate + 1-(5'-Phosphoribosyl)-5-amino-4-imidazolecarboxamide (R04559, EC 4.3.2.2). Catalysed by adenylosuccinate lyase: purB (BR0849).
(10) 1-(5'-Phosphoribosyl)-5-amino-4-imidazolecarboxamide => 1-(5'-Phosphoribosyl)-5-formamido-4-imidazolecarboxamide. 10-Formyltetrahydrofolate + 1-(5'-Phosphoribosyl)-5-amino-4-imidazolecarboxamide <=> Tetrahydrofolate + 1-(5'-Phosphoribosyl)-5-formamido-4-imidazolecarboxamide (R04560, EC 2.1.2.3). Catalysed by phosphoribosylaminoimidazolecarboxamide formyltransferase / IMP cyclohydrolase: purH (BR1816).
(11) 1-(5'-Phosphoribosyl)-5-formamido-4-imidazolecarboxamide <=> IMP. IMP + H2O <=> 1-(5'-Phosphoribosyl)-5-formamido-4-imidazolecarboxamide (R01127, EC 3.5.4.10). Catalysed by phosphoribosylaminoimidazolecarboxamide formyltransferase / IMP cyclohydrolase: purH.

[Reaction sequence 2 (genes listed for only part of it)]
(1) AMP => IMP. Reaction R00181. No gene is listed for this step.
(2) IMP => Inosine. IMP + H2O <=> Inosine + Orthophosphate (R01126, EC 3.1.3.5). Catalysed by 5'/3'-nucleotidase: surE (BR0886).
(3) From the substrate of step 1: AMP => Adenosine. AMP + H2O <=> Adenosine + Orthophosphate (R00183, EC 3.1.3.5). Catalysed by 5'/3'-nucleotidase: surE.
(4) Adenosine => Inosine. Adenosine + H2O <=> Inosine + Ammonia (R01560, EC 3.5.4.4). Catalysed by purine-nucleoside/S-methyl-5'-thioadenosine phosphorylase / adenosine deaminase: BR1530.
(5) Inosine <=> Hypoxanthine. Inosine + Orthophosphate <=> Hypoxanthine + alpha-D-Ribose 1-phosphate (R01863, EC 2.4.2.1). Catalysed by purine-nucleoside/S-methyl-5'-thioadenosine phosphorylase / adenosine deaminase: BR1530.
(6) Hypoxanthine => Xanthine. Hypoxanthine + NAD+ + H2O <=> Xanthine + NADH + H+ (R01768, EC 1.17.1.4). Catalysed by xanthine dehydrogenase small subunit: BR0349; xanthine dehydrogenase large subunit: BR0350.
(7) Xanthine => Urate. Xanthine + NAD+ + H2O <=> Urate + NADH + H+ (R02103, EC 1.17.1.4). Catalysed by xanthine dehydrogenase small subunit: BR0349; xanthine dehydrogenase large subunit: BR0350.

[Reaction sequence 3]
(1) IMP => Xanthosine 5'-phosphate. IMP + NAD+ + H2O <=> Xanthosine 5'-phosphate + NADH + H+ (R01130, EC 1.1.1.205). Catalysed by IMP dehydrogenase: guaB (BRA0352).
(2) Xanthosine 5'-phosphate => GMP. ATP + Xanthosine 5'-phosphate + Ammonia <=> AMP + Diphosphate + GMP (R01230, EC 6.3.5.2). Catalysed by GMP synthase (glutamine-hydrolysing): guaA (BRA0361). Alternatively: ATP + Xanthosine 5'-phosphate + L-Glutamine + H2O <=> AMP + Diphosphate + GMP + L-Glutamate (R01231, EC 6.3.5.2). Catalysed by GMP synthase (glutamine-hydrolysing): guaA.
(3) GMP <=> GDP. ATP + GMP <=> ADP + GDP (R00332, EC 2.7.4.8). Catalysed by guanylate kinase: gmk (BR0464).
(4) GDP <=> GTP. ATP + GDP <=> ADP + GTP (R00330, EC 2.7.4.6). Catalysed by nucleoside-diphosphate kinase: ndk (BR0694).

[Reaction sequence 4]
(1) IMP => N6-(1,2-Dicarboxyethyl)-AMP. GTP + IMP + L-Aspartate <=> GDP + Orthophosphate + N6-(1,2-Dicarboxyethyl)-AMP (R01135, EC 6.3.4.4). Catalysed by adenylosuccinate synthase: purA (BR1683).
(2) N6-(1,2-Dicarboxyethyl)-AMP => AMP. N6-(1,2-Dicarboxyethyl)-AMP <=> Fumarate + AMP (R01083, EC 4.3.2.2). Catalysed by adenylosuccinate lyase: purB.
(3) AMP <=> ADP. ATP + AMP <=> 2 ADP (R00127, EC 2.7.4.3). Catalysed by adenylate kinase: BR0724, adk (BR1212).
(4) ADP <=> ATP. ATP + NDP <=> ADP + Nucleoside triphosphate (R00331, EC 2.7.4.6). Catalysed by nucleoside-diphosphate kinase: ndk.

[Reaction sequence 5]
(1) ADP => dADP. dADP + Thioredoxin disulfide + H2O <=> Thioredoxin + ADP (R02017, EC 1.17.4.1). Catalysed by ribonucleoside-diphosphate reductase alpha chain: BR1043, nrdE (BRA0316); ribonucleoside-diphosphate reductase beta chain: nrdF (BRA0317).
(2) dADP <=> dATP. ATP + dADP <=> ADP + dATP (R01137, EC 2.7.4.6). Catalysed by nucleoside-diphosphate kinase: ndk.
(3) New starting compound: GDP => dGDP. dGDP + Thioredoxin disulfide + H2O <=> GDP + Thioredoxin (R02019, EC 1.17.4.1). Catalysed by ribonucleoside-diphosphate reductase alpha chain: BR1043, nrdE; ribonucleoside-diphosphate reductase beta chain: nrdF.
(4) dGDP <=> dGTP. ATP + dGDP <=> ADP + dGTP (R01857, EC 2.7.4.6). Catalysed by nucleoside-diphosphate kinase: ndk.
(5) New starting compound: CDP => dCDP. dCDP + Thioredoxin disulfide + H2O <=> Thioredoxin + CDP (R02024, EC 1.17.4.1). Catalysed by ribonucleoside-diphosphate reductase alpha chain: BR1043, nrdE; ribonucleoside-diphosphate reductase beta chain: nrdF.
(6) dCDP => dCTP. ATP + dCDP <=> ADP + dCTP (R02326, EC 2.7.4.6). Catalysed by nucleoside-diphosphate kinase: ndk.
(7) New starting compound: UDP => dUDP. dUDP + Thioredoxin disulfide + H2O <=> Thioredoxin + UDP (R02018, EC 1.17.4.1). Catalysed by ribonucleoside-diphosphate reductase alpha chain: BR1043, nrdE; ribonucleoside-diphosphate reductase beta chain: nrdF.
(8) dUDP => dUTP. ATP + dUDP <=> ADP + dUTP (R02331, EC 2.7.4.6). Catalysed by nucleoside-diphosphate kinase: ndk.

[Reaction sequence 6]
(1) GMP => Guanosine. GMP + H2O <=> Guanosine + Orthophosphate (R01227, EC 3.1.3.5). Catalysed by 5'/3'-nucleotidase: surE.
(2) Guanosine <=> Guanine. Guanosine + Orthophosphate <=> Guanine + alpha-D-Ribose 1-phosphate (R02147, EC 2.4.2.1). Catalysed by purine-nucleoside/S-methyl-5'-thioadenosine phosphorylase / adenosine deaminase: BR1530.
(3) Guanine => Xanthine. Guanine + H2O <=> Xanthine + Ammonia (R01676, EC 3.5.4.3). Catalysed by guanine deaminase: BR0354.
(4) Xanthine => Urate. Reaction R02103 (BR0349, BR0350), as in step 7 of reaction sequence 2.

[Further reactions]
5-Hydroxyisourate => 5-Hydroxy-2-oxo-4-ureido-2,5-dihydro-1H-imidazole-5-carboxylate. 5-Hydroxyisourate + H2O <=> 5-Hydroxy-2-oxo-4-ureido-2,5-dihydro-1H-imidazole-5-carboxylate (R06601, EC 3.5.2.17). Catalysed by 5-hydroxyisourate hydrolase: BR0508.
(S)-Allantoin <=> Allantoate. (S)-Allantoin + H2O <=> Allantoate (R02425, EC 3.5.2.5). Catalysed by allantoinase: BR0347.
D-Ribose 5-phosphate => 5-Phospho-alpha-D-ribose 1-diphosphate. ATP + D-Ribose 5-phosphate <=> AMP + 5-Phospho-alpha-D-ribose 1-diphosphate (R01049, EC 2.7.6.1). Catalysed by ribose-phosphate pyrophosphokinase: prsA (BR1533).
1-(5'-Phosphoribosyl)-5-amino-4-imidazolecarboxamide <=> 5-Amino-4-imidazolecarboxyamide. 1-(5'-Phosphoribosyl)-5-amino-4-imidazolecarboxamide + Diphosphate <=> 5-Amino-4-imidazolecarboxyamide + 5-Phospho-alpha-D-ribose 1-diphosphate (R04378, EC 2.4.2.7). Catalysed by adenine phosphoribosyltransferase: apt (BR1540).
AMP => Adenine. AMP + H2O <=> Adenine + D-Ribose 5-phosphate (R00182, EC 3.2.2.4). Catalysed by AMP nucleosidase: amn (BR0623).
Adenine => Hypoxanthine. Adenine + H2O <=> Hypoxanthine + Ammonia (R01244, EC 3.5.4.2). Catalysed by adenine deaminase: ade (BRA0653).
Hypoxanthine => IMP. IMP + Diphosphate <=> Hypoxanthine + 5-Phospho-alpha-D-ribose 1-diphosphate (R01132, EC 2.4.2.8). Catalysed by hypoxanthine phosphoribosyltransferase: hpt (BR1985).
dAMP <=> dADP. ATP + dAMP <=> ADP + dADP (R01547, EC 2.7.4.3). Catalysed by adenylate kinase: BR0724, adk.
dAMP <=> Deoxyadenosine. dAMP + H2O <=> Deoxyadenosine + Orthophosphate (R02088, EC 3.1.3.5, 3.1.3.89). Catalysed by 5'/3'-nucleotidase: surE; 5'-nucleotidase: BR0666.
AMP <=> Adenine. AMP + Diphosphate <=> Adenine + 5-Phospho-alpha-D-ribose 1-diphosphate (R00190, EC 2.4.2.7). Catalysed by adenine phosphoribosyltransferase: apt.
Adenosine <=> Adenine. Adenosine + Orthophosphate <=> Adenine + alpha-D-Ribose 1-phosphate (R01561, EC 2.4.2.1). Catalysed by purine-nucleoside/S-methyl-5'-thioadenosine phosphorylase / adenosine deaminase: BR1530.
Xanthine => Xanthosine 5'-phosphate. Xanthosine 5'-phosphate + Diphosphate <=> Xanthine + 5-Phospho-alpha-D-ribose 1-diphosphate (R02142, EC 2.4.2.22, 2.4.2.8). Catalysed by hypoxanthine phosphoribosyltransferase: hpt; xanthine phosphoribosyltransferase: BR1046.
Xanthosine 5'-phosphate => Xanthosine. Xanthosine 5'-phosphate + H2O <=> Xanthosine + Orthophosphate (R02719, EC 3.1.3.5). Catalysed by 5'/3'-nucleotidase: surE.
(S)-Ureidoglycine => (S)-Ureidoglycolate. (S)-Ureidoglycine + H2O <=> (S)-Ureidoglycolate + Ammonia (R05554, EC 3.5.3.26). Catalysed by (S)-ureidoglycine aminohydrolase: BR0346.
(S)-Ureidoglycolate <=> Urea + Glyoxylate. (S)-Ureidoglycolate <=> Glyoxylate + Urea (R00776, EC 4.3.2.3). Catalysed by ureidoglycolate lyase: BR0507.
Urea => HCO3- + Ammonia. Urea + 2 H2O <=> HCO3- + 2 Ammonia (R13420, EC 3.5.1.5). Catalysed by urease subunit alpha: ureC-1 (BR0270), ureC-2 (BR1358); urease subunit beta: ureB-1 (BR0269), ureB-2 (BR1357); urease subunit gamma: ureA-1 (BR0268), ureA-2 (BR1356).
ATP => AMP. ATP + H2O <=> AMP + Diphosphate (R00087, EC 3.6.1.9). Catalysed by nucleoside triphosphate diphosphatase: BR1067.
Guanine => GMP. GMP + Diphosphate <=> Guanine + 5-Phospho-alpha-D-ribose 1-diphosphate (R01229, EC 2.4.2.22, 2.4.2.8). Catalysed by hypoxanthine phosphoribosyltransferase: hpt; xanthine phosphoribosyltransferase: BR1046.
dGTP => dGMP. dGTP + H2O <=> dGMP + Diphosphate (R01855, EC 3.6.1.-). Catalysed by XTP/dITP diphosphohydrolase: BR0175.
dGMP <=> Deoxyguanosine. dGMP + H2O <=> Deoxyguanosine + Orthophosphate (R01968, EC 3.1.3.5, 3.1.3.89). Catalysed by 5'/3'-nucleotidase: surE; 5'-nucleotidase: BR0666.
dGMP <=> dGDP. ATP + dGMP <=> ADP + dGDP (R02090, EC 2.7.4.8). Catalysed by guanylate kinase: gmk.
N6-Succino-2-amino-2'-deoxyadenylate => dZMP. N6-Succino-2-amino-2'-deoxyadenylate <=> dZMP + Fumarate (R12851, EC 4.3.2.2). Catalysed by adenylosuccinate lyase: purB.
dZMP => dZDP. dZMP + ATP <=> dZDP + ADP (R12852, EC 2.7.4.8). Catalysed by guanylate kinase: gmk.
dZDP => dZTP. dZDP + ATP <=> dZTP + ADP (R12853, EC 2.7.4.6). Catalysed by nucleoside-diphosphate kinase: ndk.
dGTP => Deoxyguanosine. dGTP + H2O <=> Deoxyguanosine + Triphosphate (R01856, EC 3.1.5.1). Catalysed by dGTPase: dgt (BR0876).
GTP => GMP. GTP + H2O <=> GMP + Diphosphate (R00426, EC 3.6.1.9). Catalysed by nucleoside triphosphate diphosphatase: BR1067.
GTP => Guanosine 3'-diphosphate 5'-triphosphate. ATP + GTP <=> AMP + Guanosine 3'-diphosphate 5'-triphosphate (R00429, EC 2.7.6.5). Catalysed by GTP diphosphokinase / guanosine-3',5'-bis(diphosphate) 3'-diphosphatase: BR0652.
Guanosine 3'-diphosphate 5'-triphosphate <=> Guanosine 3',5'-bis(diphosphate). Guanosine 3'-diphosphate 5'-triphosphate + H2O <=> Guanosine 3',5'-bis(diphosphate) + Orthophosphate (R03409, EC 3.6.1.11, 3.6.1.40). Catalysed by exopolyphosphatase / guanosine-5'-triphosphate,3'-diphosphate pyrophosphatase: BR0749, BRA0685.
Guanosine 3',5'-bis(diphosphate) <=> GDP. Guanosine 3',5'-bis(diphosphate) + H2O <=> GDP + Diphosphate (R00336, EC 3.1.7.2). Catalysed by GTP diphosphokinase / guanosine-3',5'-bis(diphosphate) 3'-diphosphatase: BR0652.
IDP <=> ITP. ATP + IDP <=> ADP + ITP (R00722, EC 2.7.4.6). Catalysed by nucleoside-diphosphate kinase: ndk.
ITP => IMP. ITP + H2O <=> IMP + Diphosphate (R00720, EC 3.6.1.66). Catalysed by XTP/dITP diphosphohydrolase: BR0175; nucleoside triphosphate diphosphatase: BR1067.
alpha-D-Ribose 1-phosphate <=> D-Ribose 5-phosphate (R01057, EC 5.4.2.2). Catalysed by phosphoglucomutase: pgm (BR0058).
XTP => Xanthosine 5'-phosphate. XTP + H2O <=> Xanthosine 5'-phosphate + Diphosphate (R02720, EC 3.6.1.66). Catalysed by XTP/dITP diphosphohydrolase: BR0175.
dIDP <=> dITP. ATP + dIDP <=> ADP + dITP (R03530, EC 2.7.4.6). Catalysed by nucleoside-diphosphate kinase: ndk.
dITP => 2'-Deoxyinosine 5'-phosphate. dITP + H2O <=> 2'-Deoxyinosine 5'-phosphate + Diphosphate (R03531, EC 3.6.1.66). Catalysed by XTP/dITP diphosphohydrolase: BR0175.
2',3'-Cyclic AMP => 3'-AMP. 2',3'-Cyclic AMP + H2O <=> 3'-AMP (R03537, EC 3.1.4.16). Catalysed by 2',3'-cyclic-nucleotide 2'-phosphodiesterase: BR1722.
3'-AMP => Adenosine. 3'-AMP + H2O <=> Adenosine + Orthophosphate (R01562, EC 3.1.3.6). Catalysed by 5'/3'-nucleotidase: surE.
2',3'-Cyclic GMP => Guanosine 3'-phosphate. 2',3'-Cyclic GMP + H2O <=> Guanosine 3'-phosphate (R05135, EC 3.1.4.16). Catalysed by 2',3'-cyclic-nucleotide 2'-phosphodiesterase: BR1722.
Guanosine 3'-phosphate => Guanosine. Guanosine 3'-phosphate + H2O <=> Guanosine + Orthophosphate (R02148, EC 3.1.3.6). Catalysed by 5'/3'-nucleotidase: surE.
Sulfate => Adenylyl sulfate. ATP + Sulfate <=> Diphosphate + Adenylyl sulfate (R00529, EC 2.7.7.4). Catalysed by bifunctional enzyme CysN/CysC: cysNC (BR0194); sulfate adenylyltransferase subunit 2: cysD (BR0193).
Adenylyl sulfate => 3'-Phosphoadenylyl sulfate. ATP + Adenylyl sulfate <=> ADP + 3'-Phosphoadenylyl sulfate (R00509, EC 2.7.1.25). Catalysed by bifunctional enzyme CysN/CysC: cysNC.

This pathway is Purine metabolism - Brucella suis 1330.
KEGG pathway bms00230
Class: Metabolism > Nucleotide metabolism

[Modules complete in this genome]
De novo purine biosynthesis, PRPP + glutamine => IMP (M00048)
Adenine ribonucleotide biosynthesis, IMP => ADP,ATP (M00049)
Guanine ribonucleotide biosynthesis, IMP => GDP,GTP (M00050)
Deoxyribonucleotide biosynthesis, ADP/GDP/CDP/UDP => dATP/dGTP/dCTP/dUTP (M00053)
PRPP biosynthesis, ribose-5P => PRPP (M00005)
Guanine ribonucleotide degradation, GMP => Urate (M00959)
Adenine ribonucleotide degradation, AMP => Urate (M00958)
